One subsystem of Paraburkholderia_fungorum_MAG_05__testmultiplegenomes_RAST_fbamodel_SEED_model (TheMEMOLab/SalmonMicrobialGenomeAtlas_SMGA), a genome-scale metabolic model of Paraburkholderia fungorum: 11 reactions and 21 genes.
The model file names no subsystems; reactions are grouped by the subsystem or pathway that their identifiers have in BiGG, VMH, KEGG or MetaCyc, so a group may be only a fragment of its pathway.

- NAD + D-Lyxitol ⇌ NADH + H+ + D-Lyxulose in the cytosol_0. D-arabinitol:NAD 4-oxidoreductase (EC 1.1.1.11), encoded by Paraburkholderia_fungorum_MAG_05__testmultiplegenomes.RAST.CDS.5656.
- NAD + Xylitol ⇌ NADH + H+ + D-Lyxulose in the cytosol_0. Xylitol:NAD+ 2-oxidoreductase (D-xylulose-forming) (EC 1.1.1.9), encoded by Paraburkholderia_fungorum_MAG_05__testmultiplegenomes.RAST.CDS.5651 or Paraburkholderia_fungorum_MAG_05__testmultiplegenomes.RAST.CDS.6451.
- ATP + D-Lyxulose → ADP + H+ + D-Xylulose5-phosphate in the cytosol_0. ATP:D-xylulose 5-phosphotransferase (EC 2.7.1.17), encoded by Paraburkholderia_fungorum_MAG_05__testmultiplegenomes.RAST.CDS.5650 or Paraburkholderia_fungorum_MAG_05__testmultiplegenomes.RAST.CDS.6454 or Paraburkholderia_fungorum_MAG_05__testmultiplegenomes.RAST.CDS.5657 or Paraburkholderia_fungorum_MAG_05__testmultiplegenomes.RAST.CDS.5670.
- Xylose ⇌ D-Lyxulose in the cytosol_0. D xylose aldose ketose isomerase (EC 5.3.1.5), encoded by Paraburkholderia_fungorum_MAG_05__testmultiplegenomes.RAST.CDS.2152.
- 5-Dehydro-4-deoxy-D-glucuronate ⇌ 2,5-Diketo-3-deoxy-D-gluconate in the cytosol_0. 5-Dehydro-4-deoxy-D-glucuronate ketol-isomerase (EC 5.3.1.17), encoded by Paraburkholderia_fungorum_MAG_05__testmultiplegenomes.RAST.CDS.7311.
- NAD + 2-keto-3-deoxygluconate ⇌ NADH + H+ + 2,5-Diketo-3-deoxy-D-gluconate in the cytosol_0. 2-Dehydro-3-deoxy-D-gluconate:NAD+ 5-oxidoreductase (EC 1.1.1.125, 1.1.1.127), encoded by Paraburkholderia_fungorum_MAG_05__testmultiplegenomes.RAST.CDS.7312.
- UTP + Glucose-1-phosphate → PPi + UDP-glucose in the cytosol_0. UTP:alpha-D-glucose-1-phosphate uridylyltransferase (EC 2.7.7.9), encoded by Paraburkholderia_fungorum_MAG_05__testmultiplegenomes.RAST.CDS.7162 or Paraburkholderia_fungorum_MAG_05__testmultiplegenomes.RAST.CDS.8899.
- H2O + 2 NAD + UDP-glucose ⇌ 2 NADH + 3 H+ + UDPglucuronate in the cytosol_0. UDP glucose NAD plus 6 oxidoreductase (EC 1.1.1.22), encoded by Paraburkholderia_fungorum_MAG_05__testmultiplegenomes.RAST.CDS.4217 or Paraburkholderia_fungorum_MAG_05__testmultiplegenomes.RAST.CDS.8923.
- NAD + D-Altronate ⇌ NADH + H+ + D-Tagaturonate in the cytosol_0. D-Altronate:NAD+ 3-oxidoreductase (EC 1.1.1.58), encoded by Paraburkholderia_fungorum_MAG_05__testmultiplegenomes.RAST.CDS.5319 or Paraburkholderia_fungorum_MAG_05__testmultiplegenomes.RAST.CDS.5319.
- H2O + NADP + 2,5-Dioxopentanoate → NADPH + 2-Oxoglutarate + 2 H+ in the cytosol_0. 2,5-dioxopentanoate:NADP+ 5-oxidoreductase (EC 1.2.1.26, 1.2.1.3), encoded by (Paraburkholderia_fungorum_MAG_05__testmultiplegenomes.RAST.CDS.7308 or Paraburkholderia_fungorum_MAG_05__testmultiplegenomes.RAST.CDS.3042) or (Paraburkholderia_fungorum_MAG_05__testmultiplegenomes.RAST.CDS.604 or Paraburkholderia_fungorum_MAG_05__testmultiplegenomes.RAST.CDS.6028).
- D-Altronate → H2O + 2-keto-3-deoxygluconate in the cytosol_0. D altronate hydro lyase 2 dehydro 3 deoxy D gluconate forming (EC 4.2.1.7), encoded by Paraburkholderia_fungorum_MAG_05__testmultiplegenomes.RAST.CDS.9630 or Paraburkholderia_fungorum_MAG_05__testmultiplegenomes.RAST.CDS.3790.

Subsystem: Pentose and glucuronate interconversions